CDP-diacylglycerol degradation in Paludibacterium purpuratum

Class: Phospholipid metabolism. Proteins placed by automatic annotation (unreviewed entries).

Sub-pathway: phosphatidate from CDP-diacylglycerol
Step 1 of 1: CDP-diacylglycerol diphosphatase (EC 3.6.1.26). Genes: DFP86_107172 (A0A4R7B7V6)
  a CDP-1,2-diacyl-sn-glycerol + H2O = a 1,2-diacyl-sn-glycero-3-phosphate + CMP + 2 H(+) [RHEA:15221]
